Riboflavin biosynthesis in Paxillus rubicundulus Ve08.2h10

Class: Cofactor biosynthesis. Proteins placed by automatic annotation (unreviewed entries).

Sub-pathway: 2-hydroxy-3-oxobutyl phosphate from D-ribulose 5-phosphate
Step 1 of 1: 3,4-dihydroxy-2-butanone-4-phosphate synthase (EC 4.1.99.12). Genes: PAXRUDRAFT_827770 (A0A0D0DBS2)
  D-ribulose 5-phosphate = (2S)-2-hydroxy-3-oxobutyl phosphate + formate + H(+) [RHEA:18457]

Sub-pathway: riboflavin from 2-hydroxy-3-oxobutyl phosphate and 5-amino-6-(D-ribitylamino)uracil
Step 1 of 2: 6,7-dimethyl-8-ribityllumazine synthase (EC 2.5.1.78). Genes: PAXRUDRAFT_828149 (A0A0D0DAY1)
  (2S)-2-hydroxy-3-oxobutyl phosphate + 5-amino-6-(D-ribitylamino)uracil = 6,7-dimethyl-8-(1-D-ribityl)lumazine + phosphate + 2 H2O + H(+) [RHEA:26152]
